Nucleotide salvage pathway in Eggerthella lenta 11C
Subsystem of AGORA2 Eggerthella lenta 11C, a genome-scale metabolic model of Eggerthella lenta 11C, version 2.01. It holds 3 reactions and 6 genes.

- Guanine + 5-Phospho-alpha-D-ribose 1-diphosphate => GMP + Diphosphate in the cytosol. Guanine Phosphoribosyltransferase (EC 2.4.2.22, 2.4.2.7, 2.4.2.8), encoded by Eggerthella_lenta_11C.CDS.948 or Eggerthella_lenta_11C.CDS.948_CDS.
- Hypoxanthine + 5-Phospho-alpha-D-ribose 1-diphosphate => IMP + Diphosphate in the cytosol. Hypoxanthine Phosphoribosyltransferase (Hypoxanthine) (EC 2.4.2.8), encoded by Eggerthella_lenta_11C.CDS.948 or Eggerthella_lenta_11C.CDS.948_CDS.
- 5-Phospho-alpha-D-ribose 1-diphosphate + uracil => Diphosphate + UMP in the cytosol. uracil phosphoribosyltransferase (EC 2.4.2.9), encoded by (Eggerthella_lenta_11C.CDS.1119_CDS or Eggerthella_lenta_11C.CDS.1119) and (Eggerthella_lenta_11C.CDS.1119_CDS or Eggerthella_lenta_11C.CDS.1119 or Eggerthella_lenta_11C.CDS.819_CDS or Eggerthella_lenta_11C.CDS.819).

Genes: Eggerthella_lenta_11C.CDS.948, Eggerthella_lenta_11C.CDS.948_CDS, Eggerthella_lenta_11C.CDS.1119_CDS, Eggerthella_lenta_11C.CDS.1119, Eggerthella_lenta_11C.CDS.819_CDS, Eggerthella_lenta_11C.CDS.819